Organism: Cytobacillus horneckiae. Proteins placed by automatic annotation (unreviewed entries).

Sub-pathway: spermidine from putrescine
Step 1 of 1: spermidine synthase (EC 2.5.1.16). Genes: speE (CWS20_14725, A0A2N0ZG20)
  S-adenosyl 3-(methylsulfanyl)propylamine + putrescine = S-methyl-5'-thioadenosine + spermidine + H(+) [RHEA:12721]

Pathway: spermidine biosynthesis (amine and polyamine biosynthesis) in Cytobacillus horneckiae.
